Regulon: ORGLA01G0040900 targets (part 5 of 5)
Species: Oryza glaberrima
Database: PlantRegMap
Method: promoter motif matches that lie in conserved elements or pass the FunTFBS conservation filter

Targets with a motif in a conserved element, continued:
ORGLA09G0076300, ORGLA02G0057800, EPlOGLG00000013197, ORGLA04G0165700, ORGLA02G0007100, ORGLA06G0178200, ORGLA01G0092800, EPlOGLG00000021141, ORGLA09G0047600, EPlOGLG00000015690, EPlOGLG00000020824, ORGLA01G0334000, ORGLA07G0099700, ORGLA08G0150100, ORGLA04G0243800, ORGLA12G0074500, EPlOGLG00000036003, ORGLA05G0067400, ORGLA07G0057400, ORGLA12G0176700, ORGLA03G0100300, ORGLA05G0022200, ORGLA11G0048200, EPlOGLG00000035250, ORGLA01G0310000,
ORGLA02G0162000, EPlOGLG00000026739, ORGLA06G0166300, ORGLA02G0056100, ORGLA02G0209000, ORGLA05G0207900, EPlOGLG00000003160, ORGLA08G0081200, ORGLA05G0218200, EPlOGLG00000012260, EPlOGLG00000009151, ORGLA06G0052100, NCS6, ORGLA02G0009300, ORGLA07G0175500, EPlOGLG00000001899, ORGLA02G0311000, EPlOGLG00000029580, EPlOGLG00000040976, ORGLA01G0146300, ORGLA05G0195100, EPlOGLG00000029441, ORGLA03G0080200, ORGLA06G0094900, EPlOGLG00000012384,
ORGLA02G0301600, EPlOGLG00000021304, ORGLA02G0223800, ORGLA03G0189300, EPlOGLG00000016163, ORGLA02G0328300, ORGLA06G0158100, ORGLA03G0031700, ORGLA01G0243700, EPlOGLG00000038716, ORGLA11G0176100, ORGLA06G0091900, ORGLA06G0073200, ORGLA09G0034400, ORGLA02G0325000, ORGLA03G0383100, ORGLA02G0251300, EPlOGLG00000025416, ORGLA02G0124800, ORGLA06G0068800, ORGLA08G0236400, ORGLA03G0142200, EPlOGLG00000038165, ORGLA01G0273700, EPlOGLG00000038509,
ORGLA08G0071600, ORGLA07G0005600, ORGLA03G0036500, EPlOGLG00000031733, ORGLA03G0141600, ORGLA12G0001500, ORGLA04G0085200, ORGLA02G0266600, ORGLA02G0332300, ORGLA02G0288300, ORGLA01G0162600, ORGLA03G0159200, ORGLA05G0016800, ORGLA02G0098000, ORGLA03G0301900, ORGLA07G0093700, ORGLA02G0183500, ORGLA06G0279000, EPlOGLG00000018182, ORGLA07G0207700, ORGLA01G0304800, EPlOGLG00000025266, ORGLA06G0212700, ORGLA08G0177200, ORGLA03G0219500,
ORGLA02G0020400, ORGLA01G0188000, EPlOGLG00000040648, ORGLA03G0180600, ORGLA05G0123400, ORGLA01G0096200, ORGLA03G0263500, ORGLA03G0133600, ORGLA04G0267200, EPlOGLG00000016580, ORGLA07G0096000, EPlOGLG00000037088, ORGLA12G0026500, ORGLA04G0165200, ORGLA08G0153700, ORGLA04G0107200, ORGLA09G0000700, EPlOGLG00000013972, ORGLA05G0158000, ORGLA03G0048500, ORGLA11G0096700, ORGLA03G0372800, ORGLA01G0378500, ORGLA09G0112000, ORGLA07G0123500,
ORGLA03G0119200, ORGLA04G0038800, ORGLA07G0158700, ORGLA02G0044100, EPlOGLG00000022977, ORGLA08G0153300, EPlOGLG00000012891, ORGLA09G0115100, ORGLA04G0158600, ORGLA01G0098700, ORGLA02G0164400, ORGLA03G0308600, ORGLA05G0166000, ORGLA02G0324800, ORGLA12G0047100, ORGLA09G0025000, ORGLA04G0142000, ORGLA10G0072800, ORGLA01G0255200, ORGLA03G0181500, ORGLA09G0115200, ORGLA01G0264100, ORGLA05G0035500, ORGLA07G0165500, ORGLA12G0098100,
ORGLA01G0274300, ORGLA02G0132500, ORGLA11G0028600, ORGLA04G0256700, EPlOGLG00000023392, ORGLA12G0199700, ORGLA01G0269500, ORGLA03G0320900, ORGLA05G0131000, ORGLA08G0170700, ORGLA03G0051400, ORGLA10G0145100, ORGLA08G0157400, ORGLA02G0117300, ORGLA09G0136100, ORGLA04G0158400, EPlOGLG00000010111, ORGLA03G0152500, ORGLA11G0114600, EPlOGLG00000035629, ORGLA05G0153400, ORGLA01G0022600, ORGLA10G0038300, ORGLA04G0115300, EPlOGLG00000024840,
ORGLA05G0185900, ORGLA06G0000200, ORGLA03G0086100, ORGLA11G0036500, ORGLA03G0181300, EPlOGLG00000007605, ORGLA09G0152500, ORGLA04G0249800, ORGLA08G0170400, ORGLA07G0176400, ORGLA02G0109500, ORGLA04G0115600, ORGLA01G0222400, ORGLA07G0044500, ORGLA03G0260000, ORGLA02G0000700, ORGLA11G0176900, ORGLA06G0223800, ORGLA07G0030700, ORGLA08G0135800, ORGLA09G0079700, ORGLA03G0184800, ORGLA05G0225500, ORGLA05G0164600, ORGLA09G0144200,
ORGLA12G0135900, EPlOGLG00000023965, ORGLA02G0169000, ORGLA10G0131400, ORGLA09G0055700, ORGLA08G0059800, EPlOGLG00000017742, ORGLA03G0071900, EPlOGLG00000017181, EPlOGLG00000012002, ORGLA03G0370400, ORGLA05G0118000, ORGLA01G0164000, ORGLA04G0152700, ORGLA04G0196900, EPlOGLG00000017240, EPlOGLG00000040031, ORGLA01G0204000, ORGLA12G0148800, EPlOGLG00000025457, ORGLA07G0012200, ORGLA07G0034300, ORGLA04G0101000, ORGLA11G0062700, ORGLA06G0163800,
EPlOGLG00000020054, ORGLA11G0039400, ORGLA12G0151100, ORGLA01G0119500, EPlOGLG00000012893, ORGLA03G0351300, ORGLA02G0328800, ORGLA06G0189000, ORGLA09G0137500, ORGLA03G0114500, ORGLA07G0120900, ORGLA04G0089900, ORGLA04G0192700, ORGLA04G0109400, EPlOGLG00000012906, ORGLA04G0278400, ORGLA05G0006300, ORGLA12G0169500, ORGLA04G0126000, ORGLA03G0121000, ORGLA04G0171400, ORGLA12G0019100, ORGLA02G0037600, EPlOGLG00000025442, EPlOGLG00000030857,
ORGLA10G0040400, ORGLA04G0160600, ORGLA07G0066400, EPlOGLG00000031890, ORGLA03G0174600, ORGLA01G0226400, ORGLA04G0240500, ORGLA07G0244400, ORGLA04G0173000, ORGLA05G0020300, ORGLA10G0128000, ORGLA12G0144100, ORGLA02G0303900, ORGLA07G0150900, ORGLA01G0338100, ORGLA01G0345800, ORGLA09G0091100, ORGLA12G0172900, EPlOGLG00000025447, ORGLA09G0100500, ORGLA12G0126300, ORGLA10G0127600, EPlOGLG00000041033, ORGLA01G0024800, ORGLA02G0211400,
ORGLA02G0255400, ORGLA03G0026600, ORGLA01G0296900, ORGLA03G0049600, ORGLA09G0088300, ORGLA05G0090600, EPlOGLG00000004450, ORGLA09G0141600, ORGLA12G0196500, ORGLA11G0027900, ORGLA05G0057800, ORGLA01G0395200, ORGLA10G0114400, ORGLA10G0071200, ORGLA04G0104800, ORGLA07G0051900, ORGLA07G0167500, ORGLA02G0244400, ORGLA04G0225700, ORGLA01G0109700, ORGLA11G0199900, ORGLA09G0153900, EPlOGLG00000039595, ORGLA01G0042000, ORGLA12G0072800,
ORGLA03G0246400, ORGLA06G0077200, EPlOGLG00000030770, EPlOGLG00000011276, ORGLA01G0248200, ORGLA01G0087400, ORGLA03G0160800, EPlOGLG00000040904, ORGLA07G0251000, ORGLA01G0278900, ORGLA05G0059200, ORGLA01G0191300, ORGLA10G0055400, ORGLA06G0088100, ORGLA02G0077500, ORGLA09G0035300, ORGLA12G0083400, ORGLA12G0140500, ORGLA10G0139300, ORGLA04G0243700, ORGLA11G0030300, ORGLA08G0040300, ORGLA03G0231200, EPlOGLG00000032814, ORGLA10G0046400,
ORGLA09G0035400, EPlOGLG00000018648, ORGLA01G0308800, ORGLA07G0152300, ORGLA12G0002500, EPlOGLG00000026307, ORGLA04G0207800, ORGLA04G0171800, ORGLA05G0167300, ORGLA01G0060900, ORGLA04G0113700, ORGLA07G0132500, ORGLA07G0266300, ORGLA03G0335500, ORGLA03G0120200, EPlOGLG00000031704, ORGLA11G0153800, ORGLA04G0210000, ORGLA08G0091500, ORGLA07G0029200, ORGLA04G0129500, ORGLA03G0326000, ORGLA01G0350300, ORGLA02G0068200, EPlOGLG00000038929,
ORGLA01G0092100, ORGLA06G0086900, EPlOGLG00000010498, ORGLA01G0222600, ORGLA07G0196600, ORGLA01G0026300, ORGLA02G0107800, ORGLA05G0196700, ORGLA06G0023400, ORGLA06G0168300, ORGLA01G0294800, EPlOGLG00000040612, ORGLA03G0308400, ORGLA01G0283200, ORGLA03G0092800, ORGLA04G0211700, ORGLA01G0327100, ORGLA02G0011500, ORGLA07G0257200, EPlOGLG00000020076, ORGLA01G0154800, ORGLA01G0081500, ORGLA05G0228900, EPlOGLG00000003561, ORGLA11G0175100,
EPlOGLG00000041096, ORGLA02G0129400, ORGLA03G0312600, ORGLA08G0081600, EPlOGLG00000039190, ORGLA07G0153600, ORGLA01G0029500, ORGLA03G0170500, ORGLA05G0129100, EPlOGLG00000009584, ORGLA01G0334200, ORGLA03G0315900, ORGLA06G0169800, ORGLA06G0228900, ORGLA06G0034600, ORGLA07G0074100, ORGLA01G0077600, ORGLA03G0021600, ORGLA06G0020500, ORGLA04G0087000, ORGLA01G0324700, ORGLA02G0257800, ORGLA07G0220200, ORGLA01G0357600, ORGLA10G0098100,
EPlOGLG00000001783, ORGLA02G0048300, ORGLA11G0094000, EPlOGLG00000024533, EPlOGLG00000004324, ORGLA09G0135800, ORGLA01G0376100, ORGLA03G0157200, EPlOGLG00000019684, ORGLA11G0209600, ORGLA02G0179500, ORGLA02G0206000, ORGLA09G0114800, ORGLA08G0224700, ORGLA09G0090600, ORGLA08G0230800, ORGLA12G0043800, ORGLA02G0105400, ORGLA05G0039600, ORGLA04G0166400, ORGLA04G0082500, ORGLA02G0254100, ORGLA11G0130900, ORGLA02G0204100, ORGLA01G0233900,
ORGLA04G0140400, ORGLA03G0374700, ORGLA03G0067100, ORGLA01G0114900, EPlOGLG00000020791, EPlOGLG00000031774, ORGLA08G0234300, ORGLA06G0277200, ORGLA05G0031400, ORGLA07G0048900, ORGLA09G0063900, ORGLA03G0364800, ORGLA12G0140900, ORGLA12G0114400, ORGLA05G0030900, ORGLA06G0118800, ORGLA02G0289200, ORGLA03G0364700, ORGLA07G0192400, ORGLA12G0020500, EPlOGLG00000004974, ORGLA08G0112100, EPlOGLG00000015025, ORGLA08G0086600, ORGLA09G0162200,
ORGLA03G0121600, ORGLA05G0018900, ORGLA08G0157100, ORGLA03G0074900, ORGLA03G0011700, ORGLA07G0142100, ORGLA01G0097200, ORGLA01G0069600, ORGLA01G0332500, ORGLA05G0035900, ORGLA08G0018500, ORGLA03G0112600, ORGLA08G0026900, ORGLA01G0196800, ORGLA03G0103900, ORGLA01G0348700, ORGLA12G0196400, ORGLA04G0157300, EPlOGLG00000031389, ORGLA03G0189900, ORGLA07G0164100, ORGLA01G0051500, ORGLA03G0317000, ORGLA01G0225700, ORGLA03G0390500,
ORGLA03G0010800, ORGLA04G0210100, ORGLA04G0265600, ORGLA01G0283500, ORGLA01G0353900, EPlOGLG00000010051, ORGLA07G0053800, ORGLA08G0235200, EPlOGLG00000025431, ORGLA06G0055700, ORGLA07G0149200, ORGLA06G0001000, ORGLA03G0069800, ORGLA10G0146500, ORGLA05G0125500, ORGLA03G0306200, ORGLA06G0014700, ORGLA02G0235200, ORGLA04G0114500, ORGLA02G0272100, ORGLA06G0119300, EPlOGLG00000014560, ORGLA07G0228200, ORGLA01G0030100, ORGLA08G0151200,
ORGLA03G0086000, ORGLA02G0203800, ORGLA03G0142400, ORGLA03G0250300, ORGLA01G0015900, ORGLA02G0018200, ORGLA03G0319300, ORGLA01G0320200, ORGLA05G0050600, ORGLA05G0131400, ORGLA08G0230100, ORGLA08G0132600, ORGLA06G0170400, ORGLA09G0083700, EPlOGLG00000009758, EPlOGLG00000001995, ORGLA03G0275900, ORGLA01G0393400, ORGLA06G0142600, ORGLA02G0326300, EPlOGLG00000024140, ORGLA08G0012100, ORGLA06G0165800, ORGLA01G0047700, ORGLA02G0228600,
ORGLA05G0036300, ORGLA08G0183000, EPlOGLG00000031564, ORGLA03G0102200, EPlOGLG00000020278, ORGLA06G0212000, ORGLA06G0027400, ORGLA01G0075700, ORGLA01G0180200, ORGLA03G0157100, ORGLA02G0073400, ORGLA05G0212700, ORGLA01G0304700, ORGLA04G0239400, EPlOGLG00000036371, ORGLA12G0197300, ORGLA02G0206100, ORGLA01G0043900, ORGLA07G0015000, ORGLA05G0239500, ORGLA09G0099200, ORGLA02G0323300, ORGLA12G0053300, EPlOGLG00000037163, ORGLA04G0264300,
ORGLA05G0085600, ORGLA05G0013700, ORGLA05G0235000, ORGLA06G0158500, ORGLA05G0241500, ORGLA02G0029600, ORGLA01G0040600, EPlOGLG00000019976, ORGLA11G0221500, ORGLA02G0337100, ORGLA09G0127700, ORGLA06G0216500, ORGLA05G0191800, ORGLA02G0059000, ORGLA08G0132700, ORGLA02G0077900, ORGLA07G0142300, ORGLA07G0015900, ORGLA03G0261100, ORGLA05G0038800, ORGLA03G0321500, ORGLA02G0192400, ORGLA05G0090200, ORGLA06G0204900, ORGLA08G0034700,
Ogl12g0089G06_4, ORGLA03G0411800, ORGLA06G0219400, ORGLA12G0000300, ORGLA06G0051400, ORGLA03G0115700, ORGLA03G0138300, EPlOGLG00000024417, EPlOGLG00000039573, ORGLA06G0000100, ORGLA01G0383900, EPlOGLG00000018105, EPlOGLG00000012196, EPlOGLG00000001966, EPlOGLG00000038550, ORGLA05G0178900, ORGLA02G0161800, ORGLA02G0176500, ORGLA03G0147200, EPlOGLG00000014605, ORGLA05G0061500, ORGLA07G0003400, ORGLA04G0115000, EPlOGLG00000018325, ORGLA10G0037400,
ORGLA12G0026000, ORGLA10G0008600, ORGLA03G0120300, ORGLA01G0196100, EPlOGLG00000018294, ORGLA01G0046500, ORGLA02G0333800, ORGLA03G0068100, ORGLA08G0028100, ORGLA10G0095200, ORGLA05G0034600, EPlOGLG00000001622, ORGLA03G0302600, ORGLA04G0200600, ORGLA12G0172300, ORGLA01G0326500, ORGLA10G0082800, ORGLA03G0360000, ORGLA12G0028200, ORGLA03G0156500, ORGLA04G0216000, ORGLA10G0032900, ORGLA12G0136500, ORGLA03G0232200, EPlOGLG00000008105,
ORGLA08G0005700, ORGLA07G0172500, ORGLA02G0272300, EPlOGLG00000021764, ORGLA01G0127500, ORGLA02G0325500, ORGLA02G0282200, ORGLA10G0094500, ORGLA06G0189800, ORGLA03G0190500, ORGLA01G0209000, EPlOGLG00000033449, ORGLA07G0042200, EPlOGLG00000019865, ORGLA07G0217400, EPlOGLG00000003092, ORGLA03G0353900, ORGLA10G0112200, ORGLA06G0223600, ORGLA04G0100800, ORGLA07G0112400, ORGLA07G0244900, EPlOGLG00000040448, ORGLA01G0364600, ORGLA02G0285200,
ORGLA07G0035400, ORGLA03G0252800, ORGLA11G0013200, ORGLA05G0169700, ORGLA02G0237800, ORGLA06G0213600, ORGLA07G0253700, ORGLA04G0179500, ORGLA09G0162800, ORGLA03G0112400, ORGLA03G0047800, ORGLA05G0032200, ORGLA07G0245800, ORGLA01G0004500, ORGLA01G0401600, ORGLA07G0184700, EPlOGLG00000029888, ORGLA01G0331600, ORGLA04G0112600, ORGLA08G0091300, ORGLA02G0230900, ORGLA09G0013300, ORGLA02G0268100, ORGLA11G0142400, EPlOGLG00000018330,
ORGLA02G0212000, ORGLA03G0316400, ORGLA01G0335600, ORGLA02G0243300, ORGLA08G0152800, ORGLA03G0030600, ORGLA02G0277400, ORGLA02G0076000, ORGLA08G0100400, ORGLA08G0101800, ORGLA07G0157800, ORGLA10G0139000, EPlOGLG00000003105, ORGLA11G0121700, ORGLA02G0008400, ORGLA06G0227400, ORGLA02G0013000, EPlOGLG00000001667, ORGLA02G0012200, ORGLA08G0100000, ORGLA11G0166400, ORGLA02G0236000, EPlOGLG00000021788, ORGLA05G0141000, ORGLA08G0054100,
ORGLA12G0110600, EPlOGLG00000001615, ORGLA10G0040000, ORGLA04G0216900, ORGLA01G0027500, EPlOGLG00000001558, EPlOGLG00000026022, ORGLA02G0317500, ORGLA02G0127200, ORGLA03G0023000, ORGLA04G0239100, ORGLA10G0112100, ORGLA02G0116000, ORGLA03G0254600, ORGLA08G0126800, ORGLA03G0259700, ORGLA12G0168600, ORGLA04G0138900, ORGLA03G0277600, ORGLA03G0074400, ORGLA03G0040600, ORGLA08G0192900, EPlOGLG00000031409, ORGLA05G0125100, ORGLA09G0138300,
EPlOGLG00000030536, ORGLA09G0073600, EPlOGLG00000010492, ORGLA04G0039900, EPlOGLG00000025481, ORGLA08G0177900, ORGLA11G0034400, ORGLA09G0060900, ORGLA12G0205100, EPlOGLG00000041007, MENG, ORGLA02G0036100, ORGLA10G0113400, ORGLA05G0077700, ORGLA03G0216800, ORGLA03G0393600, ORGLA06G0071100, ORGLA03G0380300, ORGLA05G0147600, EPlOGLG00000038227, ORGLA04G0207600, EPlOGLG00000035691, ORGLA01G0313400, ORGLA02G0274000, ORGLA04G0172500,
ORGLA10G0146900, ORGLA02G0264500, ORGLA02G0259500, ORGLA03G0044800, ORGLA04G0174400, ORGLA03G0014200, ORGLA12G0000200, ORGLA02G0090500, ORGLA03G0081200, ORGLA08G0158700, EPlOGLG00000038658, ORGLA09G0020200, ORGLA03G0287700, ORGLA01G0333200, ORGLA06G0202700, ORGLA01G0247000, ORGLA05G0184900, EPlOGLG00000019583, ORGLA07G0153200, ORGLA12G0137500, EPlOGLG00000019815, ORGLA08G0182100, ORGLA10G0083500, ORGLA09G0152100, ORGLA12G0022000,
ORGLA12G0079300, ORGLA06G0023800, ORGLA01G0085900, ORGLA04G0186100, ORGLA12G0026900, ORGLA05G0106200, ORGLA01G0222800, EPlOGLG00000024557, ORGLA07G0035300, ORGLA01G0248100, EPlOGLG00000031852, EPlOGLG00000018936, ORGLA12G0153000, ORGLA09G0006100, ORGLA07G0155300, ORGLA06G0090800, ORGLA01G0334800, ORGLA03G0186500, ORGLA12G0138000, ORGLA01G0046600, ORGLA05G0073500, ORGLA02G0266700, ORGLA03G0081500, ORGLA09G0033600, EPlOGLG00000011619,
ORGLA06G0083400, EPlOGLG00000029387, ORGLA12G0088700, ORGLA01G0168100, EPlOGLG00000024012, ORGLA11G0037900, ORGLA07G0151800, ORGLA02G0155200, ORGLA01G0174500, ORGLA12G0116800, ORGLA04G0220900, ORGLA01G0073700, ORGLA05G0020100, ORGLA06G0096400, EPlOGLG00000007093, EPlOGLG00000033769, EPlOGLG00000020689, ORGLA02G0337300, ORGLA05G0232500, ORGLA11G0041600, ORGLA08G0005900, EPlOGLG00000030677, EPlOGLG00000024208, ORGLA07G0036800, ORGLA05G0058000,
ORGLA06G0193400, EPlOGLG00000037925, ORGLA02G0334900, ORGLA07G0264500, ORGLA11G0134300, ORGLA07G0137100, ORGLA07G0157100, ORGLA01G0115000, ORGLA11G0044300, EPlOGLG00000026814, ORGLA02G0263200, ORGLA05G0115700, ORGLA01G0322000, EPlOGLG00000035463, ORGLA03G0317400, ORGLA02G0188200, ORGLA09G0129200, EPlOGLG00000002636, ORGLA10G0076200, ORGLA05G0177800, ORGLA06G0008100, ORGLA04G0218000, ORGLA09G0002900, ORGLA02G0316200, EPlOGLG00000009655,
ORGLA07G0059400, ORGLA02G0191400, ORGLA12G0118600, ORGLA03G0084700, ORGLA05G0231300, ORGLA05G0202400, ORGLA02G0182600, EPlOGLG00000019879, ORGLA12G0141900, ORGLA07G0105400, ORGLA04G0154500, EPlOGLG00000009389, ORGLA07G0187400, EPlOGLG00000028491, EPlOGLG00000033298, EPlOGLG00000036429, ORGLA10G0047900, ORGLA07G0147600, ORGLA02G0287900, ORGLA01G0126800, EPlOGLG00000029427, ORGLA08G0223600, ORGLA03G0159500, ORGLA05G0201700, ORGLA03G0039400,
ORGLA06G0222100, ORGLA04G0084800, ORGLA03G0341400, ORGLA12G0015200, ORGLA04G0127200, ORGLA04G0138800, ORGLA03G0379600, ORGLA03G0349500, ORGLA03G0370300, ORGLA02G0325100, ORGLA02G0317700, ORGLA02G0290200, ORGLA09G0022400, ORGLA04G0130300, ORGLA02G0075500, ORGLA07G0154900, ORGLA07G0231900, ORGLA08G0178200, ORGLA01G0021400, EPlOGLG00000038906, ORGLA04G0068400, ORGLA04G0142700, ORGLA09G0087400, ORGLA08G0031600, ORGLA02G0302400,
ORGLA01G0214700, ORGLA11G0100100, ORGLA07G0145900, ORGLA05G0164700, ORGLA06G0183500, ORGLA03G0290200, ORGLA07G0066500, ORGLA06G0093900, ORGLA07G0170900, ORGLA11G0159500, ORGLA06G0211700, ORGLA01G0391400, ORGLA08G0173900, ORGLA06G0110100, ORGLA05G0172800, ORGLA04G0120800, ORGLA04G0173800, ORGLA03G0302900, ORGLA08G0010800, ORGLA01G0062500, ORGLA07G0209400, ORGLA03G0220400, ORGLA09G0092200, ORGLA01G0220900, ORGLA04G0249900,
ORGLA06G0062300, ORGLA03G0204500, ORGLA04G0003300, ORGLA09G0128000, EPlOGLG00000008720, ORGLA06G0044200, ORGLA08G0045600, ORGLA08G0171600, ORGLA01G0086300, ORGLA03G0165800, ORGLA06G0057700, ORGLA07G0086200, ORGLA02G0072800, ORGLA01G0087100, ORGLA12G0003100, ORGLA07G0183200, ORGLA01G0362700, ORGLA02G0143500, ORGLA01G0151900, ORGLA07G0038900, ORGLA01G0188400, ORGLA08G0107900, ORGLA07G0168000, ORGLA08G0159900, ORGLA04G0203600,
ORGLA01G0380100, ORGLA02G0181400, ORGLA07G0096800, ORGLA02G0054600, ORGLA08G0224100, ORGLA03G0312000, ORGLA03G0325200, EPlOGLG00000040809, EPlOGLG00000000746, ORGLA03G0103800, ORGLA05G0027800, ORGLA03G0199700, ORGLA01G0349400, ORGLA02G0101400, ORGLA10G0147800, ORGLA07G0189100, ORGLA03G0000200, ORGLA03G0025900, ORGLA02G0231100, ORGLA01G0150000, EPlOGLG00000012026, ORGLA09G0110200, ORGLA07G0104200, ORGLA06G0227600, ORGLA09G0126500,
ORGLA05G0201800, ORGLA10G0082100, ORGLA04G0205100, ORGLA12G0157500, ORGLA05G0052600, ORGLA01G0390700, ORGLA12G0125600, ORGLA01G0090200, ORGLA09G0151900, EPlOGLG00000023104, ORGLA01G0297300, ORGLA10G0033100, ORGLA03G0272300, ORGLA06G0185400, ORGLA09G0125900, ORGLA06G0092400, ORGLA10G0150300, ORGLA03G0313000, ORGLA04G0103100, ORGLA02G0007600, EPlOGLG00000024503, EPlOGLG00000038175, EPlOGLG00000029188, ORGLA04G0194300, ORGLA09G0012600,
ORGLA12G0132700, ORGLA04G0259500, ORGLA02G0070200, ORGLA02G0165500, ORGLA02G0177300, ORGLA05G0048200, ORGLA10G0086200, ORGLA05G0026600, EPlOGLG00000003508, ORGLA05G0171000, ORGLA05G0144600, ORGLA08G0132000, ORGLA11G0171000, ORGLA07G0245300, ORGLA12G0051500, EPlOGLG00000012875, ORGLA01G0166100, ORGLA06G0230800, ORGLA01G0108500, ORGLA01G0377400, ORGLA06G0287700, ORGLA03G0317300, ORGLA11G0132700, ORGLA09G0059200, EPlOGLG00000023465,
ORGLA11G0134800, ORGLA12G0128300, ORGLA10G0011900, EPlOGLG00000029193, ORGLA08G0075300, ORGLA01G0318600, ORGLA08G0113500, ORGLA03G0068200, ORGLA06G0200900, ORGLA01G0333600, ORGLA12G0059400, ORGLA11G0048000, ORGLA05G0233800, ORGLA04G0121800, ORGLA08G0003100, ORGLA10G0143700, ORGLA04G0174700, ORGLA01G0293300, ORGLA04G0107800, ORGLA04G0137700, ORGLA12G0146500, ORGLA01G0053800, ORGLA01G0240900, ORGLA08G0005800, EPlOGLG00000024468,
EPlOGLG00000019577, EPlOGLG00000020416, EPlOGLG00000028607, ORGLA02G0210900, ORGLA09G0133000, ORGLA05G0247800, ORGLA08G0011200, EPlOGLG00000017773, ORGLA04G0268900, ORGLA08G0189700, ORGLA02G0032900, ORGLA08G0179800, ORGLA06G0288200, ORGLA07G0131200, EPlOGLG00000019659, ORGLA04G0167100, ORGLA11G0029800, EPlOGLG00000029429, EPlOGLG00000007492, ORGLA10G0133500, ORGLA08G0129900, ORGLA01G0343900, ORGLA03G0111700, ORGLA02G0306200, EPlOGLG00000035643,
ORGLA03G0226600, ORGLA04G0162900, ORGLA11G0052800, ORGLA07G0067700, ORGLA01G0223200, ORGLA03G0122600, ORGLA08G0083000, ORGLA08G0145900, ORGLA12G0176400, ORGLA04G0207900, ORGLA07G0160200, ORGLA06G0164700, EPlOGLG00000038649, ORGLA04G0121700, ORGLA03G0040100, ORGLA02G0283500, ORGLA01G0292300, ORGLA09G0137700, ORGLA05G0100300, ORGLA09G0143700, ORGLA10G0080500, ORGLA02G0161400, ORGLA06G0153400, ORGLA10G0043100, ORGLA06G0210800,
ORGLA03G0346400, ORGLA07G0166400, ORGLA01G0000700, ORGLA01G0206700, ORGLA05G0043500, ORGLA01G0115100, ORGLA09G0138000, ORGLA03G0293600, ORGLA08G0064700, ORGLA01G0127300, ORGLA05G0125400, ORGLA03G0016500, EPlOGLG00000007098, ORGLA01G0260600, ORGLA03G0061500, ORGLA11G0003800, ORGLA02G0058100, EPlOGLG00000005605, ORGLA09G0108100, ORGLA05G0108900, ORGLA09G0050900, ORGLA05G0158100, ORGLA02G0218400, ORGLA02G0058200, ORGLA03G0403700,
ORGLA04G0085300, ORGLA01G0354700, ORGLA02G0160700, ORGLA03G0310400, ORGLA03G0201600, ORGLA03G0037500, ORGLA03G0354300, ORGLA12G0034800, ORGLA02G0279800, EPlOGLG00000018631, ORGLA02G0222200, ORGLA06G0090600, ORGLA01G0068400, ORGLA06G0056900, ORGLA04G0196000, EPlOGLG00000030445, ORGLA01G0150900, ORGLA09G0062800, ORGLA03G0325400, ORGLA01G0177200, ORGLA09G0017500, EPlOGLG00000040724, EPlOGLG00000008010, ORGLA10G0132600, ORGLA12G0125800,
ORGLA05G0192600, ORGLA03G0259500, ORGLA01G0294000, ORGLA01G0341900, EPlOGLG00000019900, ORGLA04G0128200, ORGLA06G0139400, ORGLA01G0003200, MLO, EPlOGLG00000019926, ORGLA02G0213900, ORGLA01G0096500, EPlOGLG00000001505, EPlOGLG00000019918, ORGLA01G0053400, EPlOGLG00000029895, ORGLA05G0105200, ORGLA04G0241500, EPlOGLG00000020032, ORGLA08G0045900, ORGLA12G0104100, ORGLA09G0170900, ORGLA03G0079700, EPlOGLG00000029433, ORGLA02G0251400,
ORGLA02G0188000, ORGLA06G0160300, ORGLA07G0252000, ORGLA01G0286400, ORGLA06G0199900, ORGLA05G0064300, EPlOGLG00000040634, EPlOGLG00000027315, ORGLA03G0305700, ORGLA01G0113200, ORGLA01G0320100, ORGLA03G0339300, ORGLA10G0124600, ORGLA04G0108000, EPlOGLG00000009442, EPlOGLG00000034996, ORGLA10G0132700, EPlOGLG00000001250, ORGLA07G0148900, ORGLA02G0247500, ORGLA02G0246400, ORGLA01G0379500, ORGLA04G0149000, ORGLA03G0158300, ORGLA02G0315200,
EPlOGLG00000020199, ORGLA05G0032300, ORGLA09G0168600, ORGLA01G0134100, ORGLA01G0216800, ORGLA03G0250100, ORGLA08G0131100, EPlOGLG00000021378, ORGLA02G0169300, ORGLA02G0207700, EPlOGLG00000001827, ORGLA07G0113600, EPlOGLG00000028490, ORGLA02G0176900, ORGLA05G0015400, ORGLA09G0128200, ORGLA02G0327600, ORGLA01G0217500, EPlOGLG00000034003, EPlOGLG00000002101, ORGLA09G0088400, EPlOGLG00000025891, ORGLA05G0111000, ORGLA02G0099200, ORGLA01G0158800,
ORGLA05G0044400, ORGLA12G0164200, ORGLA02G0154800, ORGLA12G0037900, ORGLA06G0137100, ORGLA06G0221200, ORGLA10G0137400, ORGLA03G0035400, ORGLA04G0121300, ORGLA03G0307000, ORGLA02G0320200, ORGLA03G0096800, ORGLA04G0186000, ORGLA12G0112500, EPlOGLG00000015639, ORGLA11G0101100, ORGLA06G0197500, ORGLA05G0206600, ORGLA03G0367200, ORGLA08G0013000, ORGLA02G0193700, ORGLA03G0196900, ORGLA06G0184300, EPlOGLG00000020018, EPlOGLG00000007459,
ORGLA11G0055900, ORGLA12G0086800, ORGLA01G0392800, ORGLA04G0254900, ORGLA07G0214400, ORGLA05G0039000, ORGLA03G0357500, ORGLA08G0037400, ORGLA07G0170300, ORGLA08G0136500, EPlOGLG00000015404, ORGLA12G0163100, ORGLA11G0151200, ORGLA12G0047000, ORGLA03G0372700, ORGLA04G0231100, ORGLA09G0128900, ORGLA12G0060100, ORGLA01G0342200, ORGLA01G0150500, ORGLA02G0065500, ORGLA01G0237200, ORGLA03G0351200, ORGLA01G0246300, ORGLA02G0212200,
ORGLA08G0006700, ORGLA12G0065000, ORGLA07G0156400, ORGLA01G0174200, ORGLA04G0228000, EPlOGLG00000018451, ORGLA03G0073700, ORGLA02G0214300, EPlOGLG00000013741, ORGLA01G0387800, ORGLA09G0165800, ORGLA01G0115600, ORGLA01G0203000, ORGLA01G0367900, ORGLA01G0328300, ORGLA04G0167900, EPlOGLG00000019870, ORGLA05G0047200, ORGLA09G0118600, ORGLA05G0083300, ORGLA07G0160100, ORGLA03G0016100, ORGLA01G0380000, ORGLA01G0168500, ORGLA07G0108600,
ORGLA01G0285400, ORGLA01G0058200, ORGLA01G0344200, ORGLA03G0312100, ORGLA06G0010200, ORGLA03G0107800, EPlOGLG00000012092, ORGLA07G0027200, ORGLA12G0032400, EPlOGLG00000003914, ORGLA06G0108800, ORGLA12G0173800, ORGLA09G0068100, ORGLA01G0018400, ORGLA10G0120000, ORGLA01G0347000, EPlOGLG00000031467, EPlOGLG00000024984, ORGLA08G0180800, ORGLA01G0361300, ORGLA03G0337200, EPlOGLG00000027689, ORGLA05G0094400, ORGLA05G0005600, ORGLA07G0091400,
ORGLA02G0084600, ORGLA05G0037100, ORGLA03G0030100, ORGLA04G0156000, ORGLA06G0015000, ORGLA03G0181100, ORGLA09G0064000, ORGLA01G0338200, ORGLA03G0348900, EPlOGLG00000029786, ORGLA07G0034500, ORGLA05G0161400, ORGLA03G0017500, ORGLA01G0295300, ORGLA07G0093400, ORGLA03G0010700, ORGLA09G0144800, ORGLA01G0199700, ORGLA03G0247500, EPlOGLG00000004376, ORGLA04G0134800, ORGLA02G0203300, EPlOGLG00000031802, ORGLA03G0243100, ORGLA09G0053500,
ORGLA01G0208800, EPlOGLG00000017177, EPlOGLG00000039443, ORGLA04G0092200, ORGLA04G0092800, ORGLA12G0021200, EPlOGLG00000012653, ORGLA03G0051500, EPlOGLG00000020130, ORGLA09G0119900, EPlOGLG00000016527, ORGLA05G0202600, ORGLA03G0281800, ORGLA04G0215800, EPlOGLG00000005258, ORGLA09G0041800, ORGLA01G0308300, ORGLA06G0220700, ORGLA02G0219700, ORGLA12G0120500, ORGLA02G0138000, ORGLA01G0209800, ORGLA03G0357600, ORGLA08G0232300, EPlOGLG00000034503,
ORGLA07G0023400, ORGLA07G0196700, ORGLA06G0135900, EPlOGLG00000036225, ORGLA05G0055200, ORGLA12G0023900, ORGLA06G0037300, EPlOGLG00000032686, ORGLA02G0169400, EPlOGLG00000007525, ORGLA05G0194200, ORGLA10G0100500, EPlOGLG00000019377, ORGLA06G0212800, ORGLA10G0064100, ORGLA09G0089500, EPlOGLG00000001798, ORGLA03G0102700, EPlOGLG00000036537, ORGLA02G0103200, ORGLA11G0030500, ORGLA03G0374900, ORGLA01G0362600, ORGLA06G0051900, ORGLA11G0019200,
ORGLA07G0145300, ORGLA08G0104700, ORGLA03G0256900, ORGLA02G0238100, ORGLA05G0245000, ORGLA10G0116600, ORGLA05G0140300, EPlOGLG00000034301, ORGLA06G0194400, ORGLA06G0228800, ORGLA09G0048100, ORGLA11G0044700, EPlOGLG00000027979, ORGLA09G0097200, ORGLA06G0057600, ORGLA10G0042400, ORGLA11G0105500, ORGLA09G0165200, ORGLA11G0085000, ORGLA02G0336700, ORGLA01G0361700, ORGLA03G0159300, ORGLA05G0212800, ORGLA09G0096400, ORGLA03G0310600,
ORGLA01G0392100, EPlOGLG00000029579, ORGLA06G0132400, ORGLA12G0054000, ORGLA07G0160000, ORGLA12G0159500, ORGLA07G0210500, ORGLA07G0031000, ORGLA03G0145700, ORGLA09G0060300, ORGLA01G0262600, ORGLA06G0042100, ORGLA08G0231900, ORGLA03G0390700, ORGLA03G0146500, EPlOGLG00000016127, ORGLA02G0136200, ORGLA02G0330400, ORGLA04G0137200, ORGLA03G0140300, ORGLA09G0074600, EPlOGLG00000019003, ORGLA02G0042900, ORGLA01G0359700, ORGLA03G0068400,
ORGLA05G0229900, ORGLA02G0258300, ORGLA03G0180400, ORGLA06G0223900, ORGLA11G0161300, EPlOGLG00000020282, ORGLA07G0129200, ORGLA05G0126500, ORGLA02G0063700, ORGLA06G0210300, ORGLA02G0288600, ORGLA02G0258400, ORGLA04G0132400, EPlOGLG00000019965, EPlOGLG00000020496, ORGLA05G0234200, ORGLA01G0145300, ORGLA03G0119600, ORGLA08G0067100, ORGLA06G0151300, ORGLA02G0063000, ORGLA04G0207100, ORGLA10G0161700, EPlOGLG00000016208, EPlOGLG00000028106,
ORGLA11G0154100, ORGLA08G0094600, EPlOGLG00000003108, ORGLA04G0185500, EPlOGLG00000018811, ORGLA04G0159500, ORGLA04G0122400, ORGLA12G0131100, EPlOGLG00000024472, ORGLA06G0287200, ORGLA06G0177800, ORGLA12G0049900, ORGLA05G0245100, ORGLA02G0082900, ORGLA01G0168800, ORGLA06G0041300, ORGLA03G0010000, ORGLA05G0028800, EPlOGLG00000037280, EPlOGLG00000017421, ORGLA06G0050700, ORGLA04G0220000, ORGLA05G0002000, ORGLA03G0094900, ORGLA06G0209800,
ORGLA01G0358900, EPlOGLG00000029856, ORGLA02G0030900, ORGLA11G0164800, ORGLA07G0163800, ORGLA02G0011700, ORGLA12G0025400, ORGLA07G0211800, ORGLA06G0151200, ORGLA01G0166700, EPlOGLG00000023633, ORGLA06G0187400, ORGLA03G0073200, ORGLA01G0024000, ORGLA04G0006300, EPlOGLG00000016645, EPlOGLG00000017941, ORGLA03G0015000, ORGLA09G0163700
